Organism: Selaginella moellendorffii
Source: MapMan bin assignment (PLAZA 5.0)

Genes assigned to this bin (1):
- SMO347G0465

MapMan bin: Protein homeostasis > ubiquitin-proteasome system > N-degron pathways > Pro/N-degron pathway > GID ubiquitination complex > deubiquitinase component (GID6/UBP14)
Identifier: 19.2.1.3.1.6
Parent bin: Protein homeostasis > ubiquitin-proteasome system > N-degron pathways > Pro/N-degron pathway > GID ubiquitination complex
